Selenocompound metabolism - Sinirhodobacter sp. HNIBRBA609
KEGG pathway sinr00450
Organism: Sinirhodobacter sp. HNIBRBA609 (Prokaryotes > Bacteria > Alphaproteobacteria > Paenirhodobacter)
Genes are placed on KEGG's reference pathway by orthology. The organism may not use every step.
Class: Metabolism > Metabolism of other amino acids

## Reactions
  L-Selenocysteine => L-Alanine + Hydrogen selenide. L-Selenocysteine + Reduced acceptor <=> Hydrogen selenide + L-Alanine + Acceptor (R03599, EC 4.4.1.16). Catalysed by cysteine desulfurase / selenocysteine lyase: O5O51_07880.
  Selenate => Adenylyl selenate. ATP + Selenate <=> Diphosphate + Adenylyl selenate (R04929, EC 2.7.7.4). Catalysed by bifunctional enzyme CysN/CysC: cysN (O5O51_05495); sulfate adenylyltransferase subunit 2: cysD (O5O51_05500).
  Se-Methyl-L-selenocysteine => Methaneselenol. Se-Methyl-L-selenocysteine + H2O <=> Pyruvate + Ammonia + Methaneselenol (R09366, EC 4.4.1.1). Catalysed by cystathionine gamma-lyase: O5O51_14230.
  L-Selenocystathionine => Selenohomocysteine. L-Selenocystathionine + H2O <=> Selenohomocysteine + Ammonia + Pyruvate (R04941, EC 4.4.1.13). Catalysed by cysteine-S-conjugate beta-lyase: O5O51_14455.
  Selenohomocysteine => L-Selenomethionine. Selenohomocysteine + 5-Methyltetrahydropteroyltri-L-glutamate <=> L-Selenomethionine + Tetrahydropteroyltri-L-glutamate (R09365, EC 2.1.1.13). Catalysed by 5-methyltetrahydrofolate--homocysteine methyltransferase: bmt (O5O51_04750), O5O51_08505.
  L-Selenomethionine => Methaneselenol. L-Selenomethionine + H2O <=> Methaneselenol + Ammonia + 2-Oxobutanoate (R04770, EC 4.4.1.1, 4.4.1.11). Catalysed by cystathionine gamma-lyase: O5O51_14230; methionine-gamma-lyase: O5O51_14235.
  L-Selenomethionine => Selenomethionyl-tRNA(Met). ATP + L-Selenomethionine + tRNA(Met) <=> AMP + Diphosphate + Selenomethionyl-tRNA(Met) (R04773, EC 6.1.1.10). Catalysed by methionyl-tRNA synthetase: metG (O5O51_12440).
  Selenite => Hydrogen selenide. Hydrogen selenide + 3 NADP+ + 3 H2O <=> Selenite + 3 NADPH + 5 H+ (R03596, EC 1.8.1.9). Catalysed by thioredoxin reductase (NADPH): trxB (O5O51_11485).
  Methylselenic acid => Methaneselenol. 2 NADPH + 2 H+ + Methylselenic acid <=> 2 NADP+ + 2 H2O + Methaneselenol (R09372, EC 1.8.1.9). Catalysed by thioredoxin reductase (NADPH): trxB.
